SapurV1A.0466s0170 targets
Salix purpurea, PlantRegMap

Method: promoter motif matches that lie in conserved elements or pass the FunTFBS conservation filter

Targets with a functional binding site (FunTFBS) (15):
SapurV1A.0709s0060, SapurV1A.0019s0570, SapurV1A.0534s0100, SapurV1A.2228s0010, SapurV1A.0040s0290, SapurV1A.0294s0070, SapurV1A.0258s0040, SapurV1A.0198s0100, SapurV1A.1135s0060, SapurV1A.0383s0120, SapurV1A.0161s0040, SapurV1A.0383s0130, SapurV1A.0543s0160, SapurV1A.1135s0070, SapurV1A.0010s0850

Targets with a motif in a conserved element (55):
SapurV1A.0905s0100, SapurV1A.3406s0030, SapurV1A.0753s0080, SapurV1A.0095s0230, SapurV1A.0985s0010, SapurV1A.0120s0010, SapurV1A.0004s0380, SapurV1A.0943s0070, SapurV1A.0007s0250, SapurV1A.0694s0030, SapurV1A.0209s0110, SapurV1A.0525s0250, SapurV1A.0395s0190, SapurV1A.0406s0280, SapurV1A.0095s0330, SapurV1A.0014s1080, SapurV1A.1790s0020, SapurV1A.0262s0190, SapurV1A.0507s0050, SapurV1A.3721s0020, SapurV1A.0038s0750, SapurV1A.0115s0240, SapurV1A.0237s0250, SapurV1A.0039s0530, SapurV1A.1089s0050,
SapurV1A.0041s0710, SapurV1A.0702s0030, SapurV1A.0311s0230, SapurV1A.0346s0010, SapurV1A.1480s0020, SapurV1A.2021s0010, SapurV1A.0239s0080, SapurV1A.3373s0020, SapurV1A.0099s0300, SapurV1A.0023s0710, SapurV1A.0167s0050, SapurV1A.0171s0010, SapurV1A.0129s0290, SapurV1A.0203s0150, SapurV1A.0122s0340, SapurV1A.1176s0120, SapurV1A.0796s0090, SapurV1A.0014s0270, SapurV1A.0943s0060, SapurV1A.0035s0140, SapurV1A.0691s0140, SapurV1A.0334s0020, SapurV1A.0108s0280, SapurV1A.1729s0030, SapurV1A.0751s0100,
SapurV1A.0081s0190, SapurV1A.0227s0220, SapurV1A.0761s0190, SapurV1A.0114s0410, SapurV1A.1227s0050
